Lyases: carbon-carbon lyases (EC 4.1) in the metabolic network bigg_iCHOv1 of Cricetulus griseus (Chinese hamster) (Cricetulus barabensis griseus)

- Glycine hydroxymethyltransferase (GHMT3): (3S)-3-hydroxy-N(6),N(6),N(6)-trimethyl-L-lysine => glycine + 4-(trimethylamino)butanal [cytoplasm]. Genes: Shmt1. EC 4.1.2.-
- Glycine hydroxymethyltransferase, mitochondrial (GHMT3m): (3S)-3-hydroxy-N(6),N(6),N(6)-trimethyl-L-lysine => glycine + 4-(trimethylamino)butanal [mitochondrion]. Genes: Shmt2. EC 4.1.2.-
- Histidine decarboxylase (HISDC): L-histidine + H(+) => CO2 + histamine [cytoplasm]. Genes: Hdc or Ddc. EC 4.1.1.22, 4.1.1.28
- Hydroxypyruvate decarboxylase (HPYRDC): H(+) + 3-hydroxypyruvate => CO2 + glycolaldehyde [cytoplasm]. EC 4.1.1.40
- Hydroxypyruvate decarboxylase, mitochondria (HPYRDCm): H(+) + 3-hydroxypyruvate => CO2 + glycolaldehyde [mitochondrion]. EC 4.1.1.40
- 3-Sulfoalanine carboxy-lyase (LCYSTCBOXL): H(+) + L-cysteate => CO2 + taurine [cytoplasm]. Genes: Csad. EC 4.1.1.29, 4.1.1.15
- Oxaloacetate decarboxylase (OAADC): H(+) + oxaloacetate => CO2 + pyruvate [cytoplasm]. EC 4.1.1.112, 4.1.3.17, 1.1.1.38, 1.1.1.40
- Ornithine Decarboxylase (ORNDC): H(+) + L-ornithine => putrescine + CO2 [cytoplasm]. Genes: Odc1. EC 4.1.1.17
- Cytochrome P450 17A1 (P45017A2r_cho): NADPH + 17alpha-hydroxypregnenolone + O2 => NADP(+) + acetate + 3beta-hydroxyandrost-5-en-17-one + H2O [endoplasmic reticulum]. Genes: Por and LOC100758683. EC 4.1.2.30
- RE1134 (RE1134C): NADPH + 17alpha-hydroxypregnenolone + O2 => NADP(+) + acetate + 3beta-hydroxyandrost-5-en-17-one + H2O [cytoplasm]. EC 4.1.2.30
- RE1134 (RE1134M): NADPH + 17alpha-hydroxypregnenolone + O2 => NADP(+) + acetate + 3beta-hydroxyandrost-5-en-17-one + H2O [mitochondrion]. Genes: Por and LOC100758683. EC 4.1.2.30
- L-Phenylalanine carboxy-lyase (PHYCBOXL): H(+) + L-phenylalanine => CO2 + 2-phenylethylamine [cytoplasm]. Genes: Ddc. EC 4.1.1.28
- N-((R)-Pantothenoyl)-L-cysteine carboxy-lyase Pantothenate and CoA biosynthesis (r0580): CO2 + (R)-pantetheine <=> H(+) + N-[(R)-pantothenoyl]-L-cysteine [cytoplasm]. EC 4.1.1.30
- Phosphopantothenoylcysteine decarboxylase (PPCDC): H(+) + N-[(R)-4-phosphopantothenoyl]-L-cysteine => CO2 + (R)-4'-phosphopantetheine [cytoplasm]. Genes: I79_019687. EC 4.1.1.36
- N-[(R)-4-Phosphopantothenoyl]-L-cysteine carboxy-lyase Pantothenate and CoA biosynthesis (r0614): CO2 + (R)-4'-phosphopantetheine <=> H(+) + N-[(R)-4-phosphopantothenoyl]-L-cysteine [mitochondrion]. EC 4.1.1.36
- Threonine aldolase (THRA): L-threonine => glycine + acetaldehyde [cytoplasm]. Genes: LOC100769555. EC 4.1.2.48, 2.1.2.1
- Uroporphyrinogen decarboxylase (uroporphyrinogen III) (UPPDC1): 4 H(+) + uroporphyrinogen III => 4 CO2 + coproporphyrinogen III [cytoplasm]. Genes: Urod. EC 4.1.1.37
- Phosphoribosylaminoimidazole carboxylase (AIRCr): 5-amino-1-(5-phospho-beta-D-ribosyl)imidazole + CO2 <=> H(+) + 5-amino-1-(5-phospho-D-ribosyl)imidazole-4-carboxylate [cytoplasm]. Genes: Paics. EC 4.1.1.21, 5.4.99.18
- Hydroxymethylglutaryl-CoA lyase (HMGLr): (3S)-3-hydroxy-3-methylglutaryl-CoA => acetyl-CoA + acetoacetate [endoplasmic reticulum]. Genes: Hmgcll1. EC 4.1.3.4
- Hydroxymethylglutaryl-CoA lyase (HMGLx): (3S)-3-hydroxy-3-methylglutaryl-CoA => acetyl-CoA + acetoacetate [peroxisome]. Genes: Hmgcl. EC 4.1.3.4
- Hydroxymethylglutaryl-CoA lyase (HMGL): (3S)-3-hydroxy-3-methylglutaryl-CoA => acetyl-CoA + acetoacetate [cytoplasm]. Genes: Hmgcll1. EC 4.1.3.4
- Hydroxymethylglutaryl-CoA lyase (HMGLm): (3S)-3-hydroxy-3-methylglutaryl-CoA => acetyl-CoA + acetoacetate [mitochondrion]. Genes: Hmgcl. EC 4.1.3.4
- Uroporphyrinogen I carboxy-lyase Porphyrin and chlorophyll metabolism (r0774): coproporphyrinogen I + 4 CO2 <=> 4 H(+) + uroporphyrinogen I [extracellular region]. EC 4.1.1.37
- Sedoheptulose 1,7-bisphosphate D-glyceraldehyde-3-phosphate-lyase Carbon fixation (r0407): D-erythrose 4-phosphate + dihydroxyacetone phosphate <=> D-sedoheptulose 1,7-bisphosphate [cytoplasm]. EC 4.1.2.13
- Diphosphomevalonate decarboxylase (DPMVDx): ATP + (R)-5-diphosphomevalonate => ADP + CO2 + isopentenyl diphosphate + phosphate [peroxisome]. Genes: Mvd. EC 4.1.1.33
- Diphosphomevalonate decarboxylase (DPMVD): ATP + (R)-5-diphosphomevalonate => ADP + CO2 + isopentenyl diphosphate + phosphate [cytoplasm]. Genes: Mvd. EC 4.1.1.33
- Fructose-bisphosphate aldolase (FBA): beta-D-fructose 1,6-bisphosphate + 2 H(+) <=> glyceraldehyde 3-phosphate + dihydroxyacetone phosphate [cytoplasm]. Genes: Aldob or Aldoa or Aldoc. EC 4.1.2.13
- D-Fructose 1-phosphate D-glyceraldehyde-3-phosphate-lyase (FBA4): glycolaldehyde + dihydroxyacetone phosphate <=> D-Xylulose 1-phosphate [cytoplasm]. Genes: Aldob or Aldoa or Aldoc. EC 4.1.2.19
- Malonyl-CoA Decarboxylase peroxisomal (MCDp): malonyl-CoA + H(+) => acetyl-CoA + CO2 [peroxisome]. Genes: Mlycd. EC 4.1.1.9
- Malonyl-CoA Decarboxylase cytoplasmic (MCD): malonyl-CoA + H(+) => acetyl-CoA + CO2 [cytoplasm]. Genes: Mlycd. EC 4.1.1.9
- Malonyl-CoA Decarboxylase, mitochondrial (MCDm): malonyl-CoA + H(+) => acetyl-CoA + CO2 [mitochondrion]. Genes: Mlycd. EC 4.1.1.9
- Orotidine-5'-phosphate decarboxylase (OMPDC): orotidine 5'-phosphate + H(+) => UMP + CO2 [cytoplasm]. Genes: Umps. EC 4.1.1.23
- Phosphoenolpyruvate carboxykinase (GTP) (PEPCK_re): GTP + oxaloacetate => GDP + CO2 + phosphoenolpyruvate [cytoplasm]. Genes: Pck1. EC 4.1.1.32
- Phosphoenolpyruvate carboxykinase (GTP) (PEPCKm): GTP + oxaloacetate => GDP + CO2 + phosphoenolpyruvate [mitochondrion]. Genes: Pck2. EC 4.1.1.32
- Sphingosine-1-phosphate lyase 1 (SGPL11r): sphinganine 1-phosphate => phosphoethanolamine + hexadecanal [endoplasmic reticulum]. Genes: Sgpl1. EC 4.1.2.27
- Sphinganine phosphate lyase (SPHPL): sphinganine 1-phosphate <=> phosphoethanolamine + hexadecanal [cytoplasm]. EC 4.1.2.27
- N-Acetylneuraminate lyase (ACNML): N-acetyl-D-mannosamine + pyruvate <=> N-acetyl-beta-neuraminate [cytoplasm]. Genes: Npl. EC 4.1.3.3
- Methylmalonyl-CoA decarboxylase, peroxisomal (MMCDp): (S)-methylmalonyl-CoA + H(+) => propanoyl-CoA + CO2 [peroxisome]. Genes: Mlycd. EC 4.1.1.94, 4.1.1.9
- Methylmalonyl-CoA decarboxylase, mitochondrial (MMCDm): (S)-methylmalonyl-CoA + H(+) => propanoyl-CoA + CO2 [mitochondrion]. Genes: Mlycd. EC 4.1.1.94, 4.1.1.9
- L-Tyrosine carboxy-lyase (TYRCBOX): L-tyrosine + H(+) => CO2 + tyramine [cytoplasm]. Genes: Ddc. EC 4.1.1.25
- L-Citramalyl-CoA pyruvate-lyase (CITMCOALm): (3S)-citramalyl-CoA => acetyl-CoA + pyruvate [mitochondrion]. EC 4.1.3.25, 4.1.3.24
- L-Tryptophan decarboxy-lyase (LTDCL): L-tryptophan + H(+) => CO2 + tryptamine [cytoplasm]. Genes: Ddc. EC 4.1.1.28
- Picolinic acid decarboxylase (PCLAD): (2Z,4Z)-2-amino-3-carboxymuconate 6-semialdehyde + H(+) => 2-aminomuconate 6-semialdehyde + CO2 [cytoplasm]. Genes: Acmsd. EC 4.1.1.45
- 2-dehydro-3-deoxy-phosphogluconate aldolase, mitochondrial (DDPGAm): 4-hydroxy-2-oxoglutarate <=> pyruvate + glyoxylate [mitochondrion]. Genes: Hoga1. EC 4.1.3.16, 4.1.3.17, 4.1.3.42
- Dehydro-L-gulonate decarboxylase (DGULND): 3-dehydro-L-gulonate + H(+) => L-xylulose + CO2 [cytoplasm]. EC 4.1.1.34
- 5-Hydroxy-L-tryptophan decarboxy-lyase (5HLTDL): 5-hydroxytryptophan + H(+) => CO2 + serotonin [cytoplasm]. Genes: Ddc. EC 4.1.1.28
- Deoxyribose-phosphate aldolase (DRPA): 2-deoxy-D-ribose 5-phosphate + 2 H(+) => glyceraldehyde 3-phosphate + acetaldehyde [cytoplasm]. Genes: Dera. EC 4.1.2.4
- Sphinganine-1-phosphate palmitaldehyde-lyase Sphingolipid metabolism (r0786): sphing-4-enine 1-phosphate => 2-hexadecenal + phosphoethanolamine [cytoplasm]. EC 4.1.2.27
- UDP-D-glucuronate decarboxylase, Golgi apparatus (UDPGLDCg): UDP-alpha-D-glucuronate + H(+) => UDP-alpha-D-xylose + CO2 [Golgi apparatus]. Genes: Uxs1. EC 4.1.1.35
- Adenosylmethionine decarboxylase (ADMDC): S-adenosyl-L-methionine + H(+) => S-adenosyl 3-(methylsulfanyl)propylamine + CO2 [cytoplasm]. Genes: Amd1. EC 4.1.1.50
- D Fructose 1 phosphate D glyceraldehyde 3 phosphate lyase (FBA2): beta-D-fructose 1-phosphate <=> D-glyceraldehyde + dihydroxyacetone phosphate [cytoplasm]. Genes: Aldob or Aldoa or LOC103159994 or Aldoc. EC 4.1.2.13
- Aspartate 1-decarboxylase (ASP1DC): L-aspartate + H(+) => CO2 + beta-alanine [cytoplasm]. Genes: Gad2 or Gad1. EC 4.1.1.11
- 3-Hydroxy-L-tyrosine carboxy-lyase (3HLYTCL): L-dopa + H(+) => CO2 + dopamine [cytoplasm]. Genes: Ddc. EC 4.1.1.28
- 3-Hydroxykynurenamine decarboxy-lyase (3HXKYNDCL): 3-hydroxy-L-kynurenine => CO2 + 3-hydroxykynurenamine [cytoplasm]. Genes: Ddc. EC 4.1.1.-
- 3-Sulfino-L-alanine carboxy-lyase (3SALACBOXL_cho): 3-sulfino-L-alanine + H(+) => CO2 + hypotaurine [cytoplasm]. Genes: Csad. EC 4.1.1.29, 4.1.1.15
- 5-Hydroxykynurenamine decarboxy-lyase (5HXKYNDCL): 5-hydroxy-L-kynurenine + H(+) => CO2 + 5-hydroxykynurenamine [cytoplasm]. Genes: Ddc. EC 4.1.1.28
- Acetoacetate decarboxylation (irreversible), mitochondrial (ADCim): H(+) + acetoacetate => CO2 + acetone [mitochondrion]. EC 4.1.1.4
- Arginine decarboxylase, mitochondrial (ARGDCm): H(+) + L-arginine => CO2 + agmatine [mitochondrion]. EC 4.1.1.19
- Glutamate Decarboxylase (GLUDC): H(+) + L-glutamate => CO2 + 4-aminobutanoate [cytoplasm]. Genes: Gad2 or Gad1. EC 4.1.1.15
- Citrate oxaloacetate-lyase ((pro-3S)-CH2COO- -->acetate) Citrate cycle (TCA cycle) (r1109): citrate <=> acetate + oxaloacetate [mitochondrion]. EC 4.1.3.6
- 2,3-dioxo-L-gulonate decarboxylase (L-lyxonate-forming) (DOGULND1): 2,3-dioxo-L-gulonate + H2O => L-lyxonate + CO2 [cytoplasm]. EC 4.1.1.-
- 2,3-dioxo-L-gulonate decarboxylase (L-xylonate-forming) (DOGULND2): 2,3-dioxo-L-gulonate + H2O => CO2 + L-xylonate [cytoplasm]. EC 4.1.1.-
- 3-Decaprenyl-4-hydroxy-5-methoxybenzoate decarboxylation (DPHMBDCm): H(+) + 4-hydroxy-3-methoxy-5-(all-trans-decaprenyl)benzoate => CO2 + 2-methoxy-6-(all-trans-decaprenyl)phenol [mitochondrion]. EC 4.1.1, 4.1.1.-
